# Butanoate metabolism - Corynebacterium diphtheriae HC03
KEGG pathway cdr00650
Organism: Corynebacterium diphtheriae HC03 (Prokaryotes > Bacteria > Actinomycetota > Corynebacterium)
Genes are placed on KEGG's reference pathway by orthology. The organism may not use every step.
Class: Metabolism > Carbohydrate metabolism

[Reactions]
- Succinate semialdehyde => Succinate. Succinate semialdehyde + NAD+ + H2O <=> Succinate + NADH + H+ (R00713, EC 1.2.1.16). Catalysed by succinate-semialdehyde dehydrogenase / glutarate-semialdehyde dehydrogenase: CDHC03_2223, CDHC03_0746.
- Succinate semialdehyde => Succinate. Succinate semialdehyde + NADP+ + H2O <=> Succinate + NADPH + H+ (R00714, EC 1.2.1.16, 1.2.1.79). Catalysed by succinate-semialdehyde dehydrogenase / glutarate-semialdehyde dehydrogenase: CDHC03_2223, CDHC03_0746.
- Succinate <=> Fumarate. Quinone + Succinate <=> Hydroquinone + Fumarate (R02164, EC 1.3.5.1). Catalysed by succinate dehydrogenase flavoprotein subunit: sdhA (CDHC03_0300); succinate dehydrogenase iron-sulfur subunit: sdhC (CDHC03_0301); succinate dehydrogenase cytochrome b subunit: sdhB (CDHC03_0299).
- Pyruvate => Acetyl-CoA. Acetyl-CoA + Formate <=> CoA + Pyruvate (R00212, EC 2.3.1.54). Catalysed by formate C-acetyltransferase: pflB (CDHC03_0310).
- Pyruvate => (S)-2-Acetolactate. (S)-2-Acetolactate + CO2 <=> 2 Pyruvate (R00226, EC 2.2.1.6). Catalysed by acetolactate synthase I/II/III large subunit: ilvB (CDHC03_1003); acetolactate synthase I/III small subunit: ilvN (CDHC03_1004).
- (S)-2-Acetolactate => (R)-Acetoin. (S)-2-Acetolactate <=> (R)-Acetoin + CO2 (R02948, EC 4.1.1.5). Catalysed by acetolactate decarboxylase: alsD (CDHC03_0894).
- (R)-Acetoin <=> (R,R)-Butane-2,3-diol. (R,R)-Butane-2,3-diol + NAD+ <=> (R)-Acetoin + NADH + H+ (R02946, EC 1.1.1.4). Catalysed by (R,R)-butanediol dehydrogenase / meso-butanediol dehydrogenase / diacetyl reductase: CDHC03_2028.
- Diacetyl => (R)-Acetoin. (R)-Acetoin + NAD+ <=> Diacetyl + NADH + H+ (R02855, EC 1.1.1.303). Catalysed by (R,R)-butanediol dehydrogenase / meso-butanediol dehydrogenase / diacetyl reductase: CDHC03_2028.
- Butanal => Butanoyl-CoA. Butanal + CoA + NAD+ <=> Butanoyl-CoA + NADH + H+ (R01172, EC 1.2.1.10). Catalysed by acetaldehyde dehydrogenase: mhpF (CDHC03_1948).
- Succinyl-CoA <=> Succinate. Succinyl-CoA + Acetate <=> Acetyl-CoA + Succinate (R10343, EC 2.8.3.18). Catalysed by succinyl-CoA:acetate CoA-transferase: cat1 (CDHC03_1785).
- meso-2,3-Butanediol <=> (S)-Acetoin. meso-2,3-Butanediol + NAD+ <=> (S)-Acetoin + NADH + H+ (R10504, EC 1.1.1.-). Catalysed by (R,R)-butanediol dehydrogenase / meso-butanediol dehydrogenase / diacetyl reductase: CDHC03_2028.
